MapMan bin: Protein homeostasis > ubiquitin-proteasome system > 26S proteasome > regulation > assembly quality control factor (ECM29)
Species: Chenopodium quinoa
Database: MapMan bin assignment (MapMan store resource 546)
Identifier: 19.2.5.3.2
Parent bin: Protein homeostasis > ubiquitin-proteasome system > 26S proteasome > regulation

Genes assigned to this bin (2):
- aur62000221-ra
- aur62006566-ra
